Organism: Saccharum spontaneum
Source: MapMan bin assignment (PLAZA 5.0)

FtsZ prokaryotic-tubulin filaments (5):
Sspon.07G0006910-3C, Sspon.07G0006910-1A, Sspon.05G0001530-1A, Sspon.07G0006910-2B, Sspon.07G0006910-1P

FtsZ ring placement (16):
Sspon.04G0019920-3D, Sspon.02G0027360-2B, Sspon.05G0004610-2B, Sspon.04G0019920-2C, Sspon.08G0013180-1A, Sspon.02G0008230-2B, Sspon.05G0036790-1D, Sspon.04G0019920-1A, Sspon.02G0027360-1P, Sspon.05G0004610-1A, Sspon.04G0019920-1P, Sspon.08G0013180-2B, Sspon.02G0008230-1A, Sspon.08G0013180-3D, Sspon.02G0027360-1A, Sspon.02G0027360-3C

Dynamin-like protein (1):
Sspon.07G0019540-2D

ARC5-recruitment factor (9):
Sspon.02G0024890-1A Sspon.02G0024890-2C Sspon.02G0024890-3D Sspon.03G0024430-1A Sspon.03G0024430-2C Sspon.03G0024430-3D Sspon.04G0013910-1A Sspon.04G0013910-2B Sspon.04G0013910-3D

Regulatory protein (1):
Sspon.04G0034990-1D

Partitioning factor (2):
Sspon.02G0019450-1A, Sspon.02G0019450-2D

Thylakoid integrity regulatory factor (5):
Sspon.07G0008710-1A, Sspon.07G0008710-1P, Sspon.07G0008710-2B, Sspon.07G0008710-3C, Sspon.07G0036060-1D

Peptidoglycan system (11):
Sspon.02G0000510-1P, Sspon.02G0000510-2B, Sspon.02G0000510-3D, Sspon.01G0013910-3C, Sspon.02G0000510-1A, Sspon.03G0013980-1A, Sspon.01G0013910-2B, Sspon.03G0013980-2C, Sspon.02G0000520-1A, Sspon.01G0013910-4D, Sspon.01G0013910-1A

MapMan bin: Cell cycle organisation > organelle division > plastid division
Identifier: 13.6.1
Parent bin: Cell cycle organisation > organelle division
Child terms with annotated genes: Cell cycle organisation > organelle division > plastid division > FtsZ prokaryotic-tubulin filaments (5); Cell cycle organisation > organelle division > plastid division > FtsZ ring placement (16); Cell cycle organisation > organelle division > plastid division > dynamin-like protein (ARC5) (1); Cell cycle organisation > organelle division > plastid division > ARC5-recruitment factor (PDV) (9); Cell cycle organisation > organelle division > plastid division > regulatory protein (GC1/SulA) (1); Cell cycle organisation > organelle division > plastid division > plastid-nucleoid partitioning factor (YLMG1) (2); Cell cycle organisation > organelle division > plastid division > thylakoid integrity regulatory factor (FZL) (5); Cell cycle organisation > organelle division > plastid division > peptidoglycan system (11)
